A KEGG organism pathway
Organism: Centruroides vittatus (striped bark scorpion) (Eukaryotes > Animals > other Arthropods > Chelicerates)
The steps and any description are KEGG's general ones. This genome's genes are matched to them by orthology.
Only part of this genome's gene assignments is listed here.

## Reaction sequence 1
1) C22970 => C22971. C22970 + H2O <=> C22971 + Hexadecanoic acid (R13398, EC 3.-.-.-). Catalysed by GPI inositol-deacylase: PGAP1 (136988886).
2) C22971 => C22963. C22971 + H2O <=> C22963 + Ethanolamine phosphate (R13399, EC 3.1.-.-). Catalysed by ethanolamine phosphate phosphodiesterase: PGAP5 (136977065).
3) C22963 => C22964. C22963 + H2O <=> C22964 + Unsaturated fatty acid (R13394, EC 3.1.1.-). Catalysed by post-GPI attachment to proteins factor 3: PGAP3 (136985797).
4) C22964 => C22965. C22964 + Stearoyl-CoA <=> C22965 + CoA (R13396, EC 2.3.1.-). Catalysed by post-GPI attachment to proteins factor 2: PGAP2 (136969810), 136974256.

## Reaction sequence 2 (genes listed for only part of it)
1) 1-Phosphatidyl-D-myo-inositol => (GlcNAc)1 (Ino-P)1. UDP-N-acetyl-D-glucosamine + 1-Phosphatidyl-D-myo-inositol <=> UDP + G00143 (R05916, EC 2.4.1.198). Catalysed by phosphatidylinositol N-acetylglucosaminyltransferase subunit A: PIG-A (136990903); phosphatidylinositol N-acetylglucosaminyltransferase subunit H: PIG-H (136971500); phosphatidylinositol N-acetylglucosaminyltransferase subunit C: PIG-C (136984088).
2) (GlcNAc)1 (Ino-P)1 => (GlcN)1 (Ino-P)1. G00143 + H2O <=> G00144 + Acetate (R05917, EC 3.5.1.89). Catalysed by N-acetylglucosaminylphosphatidylinositol deacetylase: PIG-L (136989889).
3) (GlcN)1 (Ino-P)1 => (GlcN)1 (Ino(acyl)-P)1. Reaction R05918.
4) (GlcN)1 (Ino(acyl)-P)1 => (GlcN)1 (Ino(acyl)-P)1 (Man)1. Dolichyl phosphate D-mannose + G00145 <=> Dolichyl phosphate + G00146 (R05919, EC 2.4.1.-). Catalysed by GPI mannosyltransferase 1 subunit M: PIG-M (136968164); GPI mannosyltransferase 1 subunit X: 136968322.
5) (GlcN)1 (Ino(acyl)-P)1 (Man)1 <=> (GlcN)1 (Ino(acyl)-P)1 (Man)2. G00146 + Dolichyl phosphate D-mannose <=> G13128 + Dolichyl phosphate (R12350, EC 2.4.1.-). Catalysed by GPI mannosyltransferase 2: PIG-V (136973935).
6) (GlcN)1 (Ino(acyl)-P)1 (Man)2 <=> (GlcN)1 (Ino(acyl)-P)1 (Man)2 (EtN)1 (P)1. G13128 + Phosphatidylethanolamine <=> G00148 + 1,2-Diacyl-sn-glycerol (R12351, EC 2.7.-.-). Catalysed by GPI ethanolamine phosphate transferase 1: 136973695.
7) (GlcN)1 (Ino(acyl)-P)1 (Man)2 (EtN)1 (P)1 => (GlcN)1 (Ino(acyl)-P)1 (Man)3 (EtN)1 (P)1. Dolichyl phosphate D-mannose + G00148 <=> Dolichyl phosphate + G00149 (R05922, EC 2.4.1.-). Catalysed by GPI mannosyltransferase 3: PIG-B (136978708).
8) (GlcN)1 (Ino(acyl)-P)1 (Man)3 (EtN)1 (P)1 => (GlcN)1 (Ino(acyl)-P)1 (Man)3 (EtN)2 (P)2. Phosphatidylethanolamine + G00149 <=> 1,2-Diacyl-sn-glycerol + G13044 (R08107, EC 2.7.-.-). Catalysed by GPI ethanolamine phosphate transferase 2/3 subunit F: PIG-F (136972419); GPI ethanolamine phosphate transferase 3 subunit O: 136990708.
9) (GlcN)1 (Ino(acyl)-P)1 (Man)3 (EtN)2 (P)2 => (GlcN)1 (Ino(acyl)-P)1 (Man)3 (EtN)3 (P)3. Phosphatidylethanolamine + G13044 <=> 1,2-Diacyl-sn-glycerol + G13152 (R12702, EC 2.7.-.-). Catalysed by GPI ethanolamine phosphate transferase 2/3 subunit F: PIG-F; ethanolamine phosphate transferase 2 subunit G: PIG-G (136987764).

## Further reactions
* Dolichyl phosphate D-mannose + (GlcN)1 (Ino(acyl)-P)1 (Man)3 (EtN)1 (P)1 => (GlcN)1 (Ino(acyl)-P)1 (Man)4 (EtN)1 (P)1. Dolichyl phosphate D-mannose + G00149 <=> Dolichyl phosphate + G00140 (R07129, EC 2.4.1.-). Catalysed by GPI mannosyltransferase 4: PIG-Z (136988999).
* (GlcN)1 (Ino(acyl)-P)1 (Man)4 (EtN)1 (P)1 + Phosphatidylethanolamine => (GlcN)1 (Ino(acyl)-P)1 (Man)4 (EtN)2 (P)2. Phosphatidylethanolamine + G00140 <=> 1,2-Diacyl-sn-glycerol + G00141 (R05923, EC 2.7.-.-). Catalysed by GPI ethanolamine phosphate transferase 2/3 subunit F: PIG-F; GPI ethanolamine phosphate transferase 3 subunit O: 136990708.
* (GlcN)1 (Ino(acyl)-P)1 (Man)4 (EtN)2 (P)2 + Phosphatidylethanolamine => (GlcN)1 (Ino(acyl)-P)1 (Man)4 (EtN)3 (P)3. Phosphatidylethanolamine + G00141 <=> 1,2-Diacyl-sn-glycerol + G00151 (R05924, EC 2.7.-.-). Catalysed by GPI ethanolamine phosphate transferase 2/3 subunit F: PIG-F; ethanolamine phosphate transferase 2 subunit G: PIG-G.
* C22972 => Hexadecanoic acid + C22966. C22972 + H2O <=> C22966 + Hexadecanoic acid (R12687, EC 3.-.-.-). Catalysed by GPI inositol-deacylase: PGAP1.
* C22966 => C22967. C22966 + H2O <=> C22967 + Unsaturated fatty acid (R13395, EC 3.1.1.-). Catalysed by post-GPI attachment to proteins factor 3: PGAP3.

## Other genes on the map
* GAA1 (136988640): GPI-anchor transamidase subunit GAA1 [K05289]
* 136970677: GPI-anchor transamidase subunit K [K05290]
* PIG-S (136976605): GPI-anchor transamidase subunit S [K05291]
* PIG-T (136982982): GPI-anchor transamidase subunit T [K05292]
* PIG-U (136990502): GPI-anchor transamidase subunit U [K05293]

Name of this pathway: Glycosylphosphatidylinositol (GPI)-anchor biosynthesis - Centruroides vittatus (striped bark scorpion)
KEGG pathway cvs00563
Class: Metabolism > Glycan biosynthesis and metabolism

## Modules complete in this genome
* GPI-anchor remodeling (M00983)
